fusaridione A biosynthesis in Penicillium nalgiovense
Subsystem of Pnalgiovense (Penicillium-GEMs), a genome-scale metabolic model of Penicillium nalgiovense. It holds 3 reactions and 1 gene.
The model file names no subsystems; reactions are grouped by the subsystem or pathway that their identifiers have in BiGG, VMH, KEGG or MetaCyc, so a group may be only a fragment of its pathway.

reaction | equation | compartment | EC | gene rule | PMID
RXN-16700: no name RXN-16700 | H2O + fusaridione A → fusaridione A (open ring) | CCO-CYTOSOL | - | unknown gene | -
RXN-16699: fusaridionone A synthetase | L-tyrosine + (5E,7E,9E,11E,13E)-3,7,11,13-tetramethylpentadeca-5,7,9,11,13-pentaene-2,4-dioyl-[acp] + ATP → AMP + H+ + diphosphate + a holo-[acyl-carrier protein] + fusaridione A | CCO-CYTOSOL | - | PENSP3T00000004891 | -
RXN-16698: fusaridione synthetase | malonyl-CoA + 5 NADPH + acetyl-CoA + 7 H+ + a holo-[acyl-carrier protein] + S-adenosyl-L-methionine → S-adenosyl-L-homocysteine + CO2 + 5 NADP+ + 5 H2O + (5E,7E,9E,11E,13E)-3,7,11,13-tetramethylpentadeca-5,7,9,11,13-pentaene-2,4-dioyl-[acp] + CoA | CCO-CYTOSOL | - | PENSP3T00000004891 | -